A KEGG organism pathway
Organism: Methanosarcina barkeri MS (Prokaryotes > Archaea > Methanobacteriota > Methanosarcina)
Derived from the reference map by orthology, which does not show that the pathway is active here.

Genes
- MSBRM_3519: small subunit ribosomal RNA [K01977]
- MSBRM_3538: small subunit ribosomal RNA [K01977]
- MSBRM_3566: small subunit ribosomal RNA [K01977]
- MSBRM_3520: large subunit ribosomal RNA [K01980]
- MSBRM_3539: large subunit ribosomal RNA [K01980]
- MSBRM_3564: large subunit ribosomal RNA [K01980]
- MSBRM_3521: 5S ribosomal RNA [K01985]
- MSBRM_3540: 5S ribosomal RNA [K01985]
- MSBRM_3563: 5S ribosomal RNA [K01985]
- MSBRM_2372: SSU ribosomal protein S3Ae [K02984]
- MSBRM_2601: SSU ribosomal protein S4e [K02987]
- MSBRM_1136: SSU ribosomal protein S6e [K02991]
- MSBRM_0851: SSU ribosomal protein S8e [K02995]
- MSBRM_3406: SSU ribosomal protein S17e [K02962]
- MSBRM_3021: SSU ribosomal protein S19e [K02966]
- MSBRM_2671: SSU ribosomal protein S24e [K02974]
- MSBRM_2890: SSU ribosomal protein S27e [K02978]
- MSBRM_2672: SSU ribosomal protein S27Ae [K02977]
- MSBRM_1140: SSU ribosomal protein S28e [K02979]
- MSBRM_0481: SSU ribosomal protein SAe (S2p) [K02967]
- MSBRM_2606: SSU ribosomal protein S3e (S3p) [K02982]
- MSBRM_2579: SSU ribosomal protein S9e (S4p) [K02986]
- MSBRM_2593: SSU ribosomal protein S2e (S5p) [K02988]
- MSBRM_0892: SSU ribosomal protein S5e (S7p) [K02992]
- MSBRM_2598: SSU ribosomal protein S15Ae (S8p) [K02994]
- MSBRM_0478: SSU ribosomal protein S16e (S9p) [K02996]
- MSBRM_0895: SSU ribosomal protein S20e (S10p) [K02946]
- MSBRM_2578: SSU ribosomal protein S14e (S11p) [K02948]
- MSBRM_0891: SSU ribosomal protein S23e (S12p) [K02950]
- MSBRM_2580: SSU ribosomal protein S18e (S13p) [K02952]
- MSBRM_2599: SSU ribosomal protein S29e (S14p) [K02954]
- MSBRM_0828: SSU ribosomal protein S13e (S15p) [K02956]
- MSBRM_2608: SSU ribosomal protein S15e (S19p) [K02965]
- MSBRM_2611: LSU ribosomal protein L1e (L4p) [K02930]
- MSBRM_1141: LSU ribosomal protein L7Ae [K02936]
- MSBRM_0191: LSU ribosomal protein L10e (L16p) [K02866]
- MSBRM_2041: LSU ribosomal protein L15e [K02877]
- MSBRM_0476: LSU ribosomal protein L18e [K02883]
- MSBRM_3027: LSU ribosomal protein L18Ae [K02944]
- MSBRM_2595: LSU ribosomal protein L19e [K02885]
- MSBRM_1395: LSU ribosomal protein L21e [K02889]
- MSBRM_1139: LSU ribosomal protein L24e [K02896]
- MSBRM_0889: LSU ribosomal protein L30e [K02908]
- MSBRM_3025: LSU ribosomal protein L31e [K02910]
- MSBRM_2596: LSU ribosomal protein L32e [K02912]
- MSBRM_1281: LSU ribosomal protein L37e [K02922]
- MSBRM_2032: LSU ribosomal protein L37Ae [K02921]
- MSBRM_3024: LSU ribosomal protein L39e [K02924]
- MSBRM_3249: LSU ribosomal protein L40e [K02927]
- MSBRM_2889: LSU ribosomal protein L44e [K02929]
- MSBRM_3176: LSU ribosomal protein L10Ae (L1p) [K02863]
- MSBRM_2609: LSU ribosomal protein L8e (L2p) [K02886]
- MSBRM_2612: LSU ribosomal protein L3e (L3p) [K02906]
- MSBRM_2600: LSU ribosomal protein L11e (L5p) [K02931]
- MSBRM_2597: LSU ribosomal protein L9e (L6p) [K02933]
- MSBRM_3175: LSU ribosomal protein P0 (L10p) [K02864]
- MSBRM_3177: LSU ribosomal protein L12e (L11p) [K02867]
- MSBRM_3174: LSU ribosomal protein L12a (P1/P2) [K02869]
- MSBRM_0477: LSU ribosomal protein L13Ae (L13p) [K02871]
- MSBRM_2603: LSU ribosomal protein L23e (L14p) [K02874]
- MSBRM_2591: LSU ribosomal protein L27Ae (L15p) [K02876]
- MSBRM_2594: LSU ribosomal protein L5e (L18p) [K02881]
- MSBRM_2607: LSU ribosomal protein L17e (L22p) [K02890]
- MSBRM_2610: LSU ribosomal protein L23Ae (L23p) [K02892]
- MSBRM_2602: LSU ribosomal protein L26e (L24p) [K02895]
- MSBRM_2605: LSU ribosomal protein L35e (L29p) [K02904]
- MSBRM_2592: LSU ribosomal protein L7e (L30p) [K02907]

The pathway described above: Ribosome - Methanosarcina barkeri MS
KEGG pathway mby03010
Class: Genetic Information Processing > Translation
